A KEGG organism pathway
Organism: Collinsella stercoris (Prokaryotes > Bacteria > Actinomycetota > Collinsella)
Projected from a reference pathway through KEGG orthologs, so not all of it need apply to this organism.

Reactions
- Cys-Gly => Glycine + L-Cysteine. Cys-Gly + H2O <=> L-Cysteine + Glycine (R00899, EC 3.4.13.-). Catalysed by dipeptidase D: LK434_00405.
- R-S-Cysteinylglycine => S-Substituted L-cysteine + Glycine. R-S-Cysteinylglycine + H2O <=> S-Substituted L-cysteine + Glycine (R04951, EC 3.4.13.-). Catalysed by dipeptidase D: LK434_00405.

Name of this pathway: Glutathione metabolism - Collinsella stercoris
KEGG pathway cstc00480
Class: Metabolism > Metabolism of other amino acids
